Organism: Homo sapiens
Evidence: text mining, prediction, high-throughput screens or automatic expansion of pathway diagrams; not curated as such by hand

Text-mined or predicted regulation:
- PFKFB4 (6-phosphofructo-2-kinase/fructose-2,6-bisphosphatase 4) acts on [this gene product] [Sparser; PMID 33593309]
- [this gene product] ([this gene product]) induces transcription of [this gene product] [ExTRI; PMID 11923473, 14662770, 9250876]
- Transcription factors without a cited paper, each regulates transcription of [this gene product]: ARID2, CREB1, GABPA, KMT2A, SMAD4 [ARACNe-GTEx, ReMap, DoRothEA confidence C]; ATF2, ATF4, BATF, BCL11A, CTCFL, ERG, FOXA2, FOXP1, GATA1, HIF1A, IRF1, IRF3, IRF4, JUNB, MAF, MAFG, MAFK, MEF2B, ONECUT1, PKNOX1, RUNX1, RUNX3, SOX9, STAT5B, TBX21, TCF7, TERF1, YY1, ZNF175, ZZZ3 [ReMap, DoRothEA confidence D]; CEBPA, FOXA1 [PAZAR, ReMap, DoRothEA confidence B]; CTCF, E2F1, E2F4, EGR1, ETS1, FOS, GATA3, HNF4A, MITF, PRDM14, SOX2, SPI1, STAT1, TAL1, TFAP2C, TP53 [PAZAR, DoRothEA confidence D]; RARA [RegNetwork, TRED, DoRothEA confidence D]; ZNF263 [JASPAR, PAZAR, DoRothEA confidence C]
- Phosphorylation at Ser487 by PFKFB4 [Sparser; PMID 33593309]; [this gene product] [Sparser; PMID 33593309]

Target: NCOA2
Identifier: Q15596
Protein name: Nuclear receptor coactivator 2